UMP biosynthesis via de novo pathway in Streptococcus bovimastitidis

Class: Pyrimidine metabolism. Proteins placed by automatic annotation (unreviewed entries).

Sub-pathway: (S)-dihydroorotate from bicarbonate
Step 2 of 3: aspartate carbamoyltransferase (EC 2.1.3.2). Genes: pyrB (A9Q68_03465, A0A1L8MPF6)
  carbamoyl phosphate + L-aspartate = N-carbamoyl-L-aspartate + phosphate + H(+) [RHEA:20013]
Step 3 of 3: dihydroorotase (EC 3.5.2.3). Genes: pyrC (A9Q68_02085, A0A1L8MNJ5)
  (S)-dihydroorotate + H2O = N-carbamoyl-L-aspartate + H(+) [RHEA:24296]

Sub-pathway: UMP from orotate
Step 1 of 2: orotate phosphoribosyltransferase (EC 2.4.2.10). Genes: pyrE (A9Q68_02045, A0A1L8MNL3)
  orotidine 5'-phosphate + diphosphate = orotate + 5-phospho-alpha-D-ribose 1-diphosphate [RHEA:10380]
Step 2 of 2: orotidine-5'-phosphate decarboxylase (EC 4.1.1.23). Genes: pyrF (A9Q68_02040, A0A1L8MNP2)
  orotidine 5'-phosphate + H(+) = UMP + CO2 [RHEA:11596]

Not placed at a step:
Member: dihydroorotate oxidase (fumarate) (EC 1.3.98.1). Genes: pyrD (A9Q68_00655, A0A1L8MMT3)
  (S)-dihydroorotate + fumarate = orotate + succinate [RHEA:30059]
  (S)-dihydroorotate + A = orotate + AH2 [RHEA:18073]
